# Mannose type O-glycan biosynthesis - Lottia gigantea (owl limpet)
KEGG pathway lgi00515
Organism: Lottia gigantea (owl limpet) (Eukaryotes > Animals > other Protostomes > Mollusks)
Derived from the reference map by orthology, which does not show that the pathway is active here.
Class: Metabolism > Glycan biosynthesis and metabolism

Biosynthesis of mammalian O-mannosyl glycans is initiated by the transfer of mannose from mannose-P-Dol to serine or threonine residue, followed by extensions with N-acetylglucosamine (GlcNAc) and galactose (Gal) to generate core M1, M2 and M3 glycans. Core M1 and M2 glycans can then be further attached by fucose residues, sialic acid terminals and sulfatded glucuroinc acid terminals. Core M3 glycan is involved in the synthesis of alpha-dystroglycan, a heavily glycosylated protein found in muscle and brain tissues. Core M3 glycan contains a tandem repeat of ribitol 5-phosphate (Rbo5P) and -alpha3-GlcA-beta3-Xyl- repeating structures. Defects of genes encoding core glycans and modified core M3 glycans are associated with various congenital diseases, such as muscular dystrophies caused by reduced O-mannosylation of alpha-dystroglycan in skeletal muscles.

O-glycan biosynthesis, mannose type (core M3) (module M00872, partly present):
Step 1: Dolichyl phosphate D-mannose + [Protein]-L-serine => (Man)1 (Ser/Thr)1. Dolichyl phosphate D-mannose + [Protein]-L-serine <=> Dolichyl phosphate + G13027 (R07620, EC 2.4.1.109). Catalysed by dolichyl-phosphate-mannose-protein mannosyltransferase: LOTGIDRAFT_129702, LOTGIDRAFT_225945.
Step 2: (Man)1 (Ser/Thr)1 => (GlcNAc)1 (Man)1 (Ser/Thr)1. UDP-N-acetyl-D-glucosamine + G13027 <=> UDP + G13087 (R11407, EC 2.4.1.312). Catalysed by protein O-mannose beta-1,4-N-acetylglucosaminyltransferase: LOTGIDRAFT_194055.
Step 3: (GlcNAc)1 (Man)1 (Ser/Thr)1 => O-mannose core M3. Reaction R12292. No gene is listed for this step.
Step 4: O-mannose core M3 => Phospho-core M3. O-mannose core M3 + ATP <=> Phospho-core M3 + ADP (R12293, EC 2.7.1.183). Catalysed by glycoprotein-mannosyl O6-kinase: LOTGIDRAFT_123453.
Step 5: New starting compound: CTP + D-Ribitol 5-phosphate => CDP-ribitol. CTP + D-Ribitol 5-phosphate <=> Diphosphate + CDP-ribitol (R02921, EC 2.7.7.40). Catalysed by D-ribitol-5-phosphate cytidylyltransferase: LOTGIDRAFT_111165.
Step 6: CDP-ribitol + Phospho-core M3 => (GalNAc)1 (GlcNAc)1 (Man)1 (Rib-ol)1 (P)2 (Ser/Thr)1. Phospho-core M3 + CDP-ribitol <=> G13093 + CMP (R12294, EC 2.7.8.-). Catalysed by fukutin: LOTGIDRAFT_102542, LOTGIDRAFT_103178, LOTGIDRAFT_136603, LOTGIDRAFT_153021, LOTGIDRAFT_159629, LOTGIDRAFT_227834, LOTGIDRAFT_233814.
Step 7: (GalNAc)1 (GlcNAc)1 (Man)1 (Rib-ol)1 (P)2 (Ser/Thr)1 => (GalNAc)1 (GlcNAc)1 (Man)1 (Rib-ol)2 (P)3 (Ser/Thr)1. G13093 + CDP-ribitol <=> G13094 + CMP (R12295, EC 2.7.8.-). Catalysed by fukutin-related protein: LOTGIDRAFT_127610.
Step 8: (GalNAc)1 (GlcNAc)1 (Man)1 (Rib-ol)2 (P)3 (Ser/Thr)1 => (GalNAc)1 (GlcNAc)1 (Man)1 (Rib-ol)2 (Xyl)1 (P)3 (Ser/Thr)1. UDP-D-xylose + G13094 <=> UDP + G13095 (R12244, EC 2.4.2.61). Catalysed by alpha-dystroglycan beta1,4-xylosyltransferase: LOTGIDRAFT_228735.
Step 9: (GalNAc)1 (GlcNAc)1 (Man)1 (Rib-ol)2 (Xyl)1 (P)3 (Ser/Thr)1 => (GalNAc)1 (GlcA)1 (GlcNAc)1 (Man)1 (Rib-ol)2 (Xyl)1 (P)3 (Ser/Thr)1. G13095 + UDP-D-glucuronate <=> G13096 + UDP (R12296, EC 2.4.1.-). Catalysed by beta-1,4-glucuronyltransferase 1: LOTGIDRAFT_169833.
Step 10: (GalNAc)1 (GlcA)1 (GlcNAc)1 (Man)1 (Rib-ol)2 (Xyl)1 (P)3 (Ser/Thr)1 => (GalNAc)1 (GlcA)1 (GlcNAc)1 (Man)1 (Rib-ol)2 (Xyl)2 (P)3 (Ser/Thr)1. G13096 + UDP-D-xylose <=> G13097 + UDP (R12297, EC 2.4.2.-). Catalysed by glycosyltransferase-like protein LARGE: LOTGIDRAFT_196563.
Step 11: (GalNAc)1 (GlcA)1 (GlcNAc)1 (Man)1 (Rib-ol)2 (Xyl)2 (P)3 (Ser/Thr)1 => (GalNAc)1 (GlcA)2 (GlcNAc)1 (Man)1 (Rib-ol)2 (Xyl)2 (P)3 (Ser/Thr)1. G13097 + UDP-D-glucuronate <=> G13098 + UDP (R12298, EC 2.4.1.-). Catalysed by glycosyltransferase-like protein LARGE: LOTGIDRAFT_196563.

Further reactions:
  (Man)1 (Ser/Thr)1 => (GlcNAc)1 (Man)1 (Ser/Thr)1. UDP-N-acetyl-D-glucosamine + G13027 <=> UDP + G13026 (R07619, EC 2.4.1.-). Catalysed by beta-1,2-N-acetylglucosaminyltransferase: LOTGIDRAFT_102560.
